Selenocysteinyl-tRNA(Sec) biosynthesis in Succiniclasticum ruminis

Class: Aminoacyl-tRNA biosynthesis. Proteins placed by automatic annotation (unreviewed entries).

Sub-pathway: L-seryl-tRNA(Sec) from L-serine and tRNA(Sec)
Step 1 of 1: serine--tRNA ligase (EC 6.1.1.11). Genes: serS (SAMN04487864_11352, A0A1G6NEA5)
  tRNA(Ser) + L-serine + ATP = L-seryl-tRNA(Ser) + AMP + diphosphate + H(+) [RHEA:12292]
  tRNA(Sec) + L-serine + ATP = L-seryl-tRNA(Sec) + AMP + diphosphate + H(+) [RHEA:42580]
